Pyridoxal 5'-phosphate salvage in Flavobacterium petrolei

Class: Cofactor metabolism. Proteins placed by automatic annotation (unreviewed entries).

Sub-pathway: pyridoxal 5'-phosphate from pyridoxine 5'-phosphate
Step 1 of 1: pyridoxal 5'-phosphate synthase (EC 1.4.3.5). Genes: pdxH (DR871_012195, A0A482TIL1)
  pyridoxine 5'-phosphate + O2 = pyridoxal 5'-phosphate + H2O2 [RHEA:15149]
  pyridoxamine 5'-phosphate + O2 + H2O = pyridoxal 5'-phosphate + H2O2 + NH4(+) [RHEA:15817]
